Organism: Nitrosococcus wardiae. Proteins placed by automatic annotation (unreviewed entries).

Member: phosphatidylglycerol--prolipoprotein diacylglyceryl transferase (EC 2.5.1.145). Genes: lgt (E3U44_04525, A0A4P7C496)
  L-cysteinyl-[prolipoprotein] + a 1,2-diacyl-sn-glycero-3-phospho-(1'-sn-glycerol) = an S-1,2-diacyl-sn-glyceryl-L-cysteinyl-[prolipoprotein] + sn-glycerol 1-phosphate + H(+) [RHEA:56712]

Pathway: lipoprotein biosynthesis (diacylglyceryl transfer) (protein modification) in Nitrosococcus wardiae.
